Carnitine metabolism in Sulfitobacter undariae

Class: Amine and polyamine metabolism. Proteins placed by automatic annotation (unreviewed entries).

Member: carnitine 3-dehydrogenase (EC 1.1.1.108). Genes: GGR95_000546 (A0A7W6GZE3)
  carnitine + NAD(+) = 3-dehydrocarnitine + NADH + H(+) [RHEA:19265]
